Pectin degradation in Kribbella flavida DSM 17836

Class: Glycan metabolism. Proteins placed by automatic annotation (unreviewed entries).

Sub-pathway: 2-dehydro-3-deoxy-D-gluconate from pectin
Step 4 of 5: 5-dehydro-4-deoxy-D-glucuronate isomerase (EC 5.3.1.17). Genes: kduI (Kfla_2394, D2PV02)
  5-dehydro-4-deoxy-D-glucuronate = 3-deoxy-D-glycero-2,5-hexodiulosonate [RHEA:23896]
